# Alanine, aspartate and glutamate metabolism - Arcobacter suis
KEGG pathway asui00250
Organism: Arcobacter suis (Prokaryotes > Bacteria > Campylobacterota > Arcobacter)
The steps and any description are KEGG's general ones. This genome's genes are matched to them by orthology.
Class: Metabolism > Amino acid metabolism

## Reactions
- L-Glutamate <=> Ammonia + 2-Oxoglutarate. L-Glutamate + NADP+ + H2O <=> 2-Oxoglutarate + Ammonia + NADPH + H+ (R00248, EC 1.4.1.13, 1.4.1.4). Catalysed by glutamate dehydrogenase (NADP+): gdhA (ASUIS_0354); glutamate synthase (NADPH) large chain: gltB (ASUIS_2089); glutamate synthase (NADPH) small chain: gltD (ASUIS_2088), ASUIS_0070.
- L-Glutamine + 2-Oxoglutarate => L-Glutamate. 2 L-Glutamate + NADP+ <=> L-Glutamine + 2-Oxoglutarate + NADPH + H+ (R00114, EC 1.4.1.13). Catalysed by glutamate synthase (NADPH) large chain: gltB; glutamate synthase (NADPH) small chain: gltD, ASUIS_0070.
- L-Glutamate => L-Glutamine. ATP + L-Glutamate + Ammonia <=> ADP + Orthophosphate + L-Glutamine (R00253, EC 6.3.1.2). Catalysed by glutamine synthetase: glnA (ASUIS_2248).
- L-Glutamine => Ammonia + L-Glutamate. L-Glutamine + H2O <=> L-Glutamate + Ammonia (R00256, EC 3.5.1.2, 6.3.5.5). Catalysed by glutaminase: glsA (ASUIS_2630); carbamoyl-phosphate synthase large subunit: carB (ASUIS_1538); carbamoyl-phosphate synthase small subunit: carA (ASUIS_0145); phosphoribosylformylglycinamidine synthase subunit PurQ / glutaminase: purQ (ASUIS_2389).
- L-Glutamine => Carbamoyl phosphate. 2 ATP + L-Glutamine + HCO3- + H2O <=> 2 ADP + Orthophosphate + L-Glutamate + Carbamoyl phosphate (R00575, EC 6.3.5.5). Catalysed by carbamoyl-phosphate synthase large subunit: carB; carbamoyl-phosphate synthase small subunit: carA.
- 2-Oxoglutaramate => 2-Oxoglutarate. 2-Oxoglutaramate + H2O <=> 2-Oxoglutarate + Ammonia (R00269, EC 3.5.1.3). Catalysed by omega-amidase: ASUIS_2026.
- L-Glutamine => D-Glucosamine 6-phosphate. L-Glutamine + D-Fructose 6-phosphate <=> L-Glutamate + D-Glucosamine 6-phosphate (R00768, EC 2.6.1.16). Catalysed by glutamine---fructose-6-phosphate transaminase (isomerizing): glmS (ASUIS_0564), ASUIS_1991.
- L-Glutamine => 5-Phosphoribosylamine. 5-Phosphoribosylamine + Diphosphate + L-Glutamate <=> L-Glutamine + 5-Phospho-alpha-D-ribose 1-diphosphate + H2O (R01072, EC 2.4.2.14). Catalysed by amidophosphoribosyltransferase: purF (ASUIS_2352).
- 2-Oxosuccinamate => Oxaloacetate. 2-Oxosuccinamate + H2O <=> Oxaloacetate + Ammonia (R00348, EC 3.5.1.3). Catalysed by omega-amidase: ASUIS_2026.
- L-Aspartate <=> Oxaloacetate. L-Aspartate + 2-Oxoglutarate <=> Oxaloacetate + L-Glutamate (R00355, EC 2.6.1.1). Catalysed by aspartate aminotransferase: aspB (ASUIS_1661).
- L-Aspartate => Oxaloacetate. L-Aspartate + H2O + Oxygen <=> Oxaloacetate + Ammonia + Hydrogen peroxide (R00357, EC 1.4.3.16). Catalysed by L-aspartate oxidase: nadB (ASUIS_1658).
- L-Asparagine => L-Aspartate. L-Asparagine + H2O <=> L-Aspartate + Ammonia (R00485, EC 3.5.1.1). Catalysed by L-asparaginase: ASUIS_1814.
- L-Aspartate => Fumarate. L-Aspartate <=> Fumarate + Ammonia (R00490, EC 4.3.1.1). Catalysed by aspartate ammonia-lyase: aspA (ASUIS_1815).
- L-Aspartate <=> L-Asparagine. ATP + L-Aspartate + L-Glutamine + H2O <=> AMP + Diphosphate + L-Asparagine + L-Glutamate (R00578, EC 6.3.5.4). Catalysed by asparagine synthase (glutamine-hydrolysing): asnBII2 (ASUIS_1996), asnBII1 (ASUIS_0091).
- L-Aspartate => N6-(1,2-Dicarboxyethyl)-AMP. GTP + IMP + L-Aspartate <=> GDP + Orthophosphate + N6-(1,2-Dicarboxyethyl)-AMP (R01135, EC 6.3.4.4). Catalysed by adenylosuccinate synthase: purA (ASUIS_0143).
- N6-(1,2-Dicarboxyethyl)-AMP => Fumarate. N6-(1,2-Dicarboxyethyl)-AMP <=> Fumarate + AMP (R01083, EC 4.3.2.2). Catalysed by adenylosuccinate lyase: purB (ASUIS_0062).
- L-Aspartate => N-Carbamoyl-L-aspartate. Carbamoyl phosphate + L-Aspartate <=> Orthophosphate + N-Carbamoyl-L-aspartate (R01397, EC 2.1.3.2). Catalysed by aspartate carbamoyltransferase catalytic subunit: pyrB (ASUIS_0335).
- L-Aspartate => N-(L-Arginino)succinate. ATP + L-Citrulline + L-Aspartate <=> AMP + Diphosphate + N-(L-Arginino)succinate (R01954, EC 6.3.4.5). Catalysed by argininosuccinate synthase: argG (ASUIS_1382).
- N-(L-Arginino)succinate => Fumarate. N-(L-Arginino)succinate <=> Fumarate + L-Arginine (R01086, EC 4.3.2.1). Catalysed by argininosuccinate lyase: argH (ASUIS_0720).
